biosynthesis of Lewis epitopes (H. pylori) in Heterosigma akashiwo
Subsystem of 16bestgem Heterosigma akashiwo, a genome-scale metabolic model of Heterosigma akashiwo. It holds 4 reactions and 4 genes.

reaction | equation | compartment | EC | gene rule | PMID
GalT | UDP-α-D-galactose + an N-acetyl-β-D-glucosaminyl-R -> a type 2 histo-blood group antigen precursor disaccharide + H+ + UDP | cytosol | - | H_akashiwo_Contig1589_1_1 | -
(Lea)-dependent (alpha-3/4)-fucosyltransferase | GDP-β-L-fucose + a type 1 histo-blood group antigen precursor disaccharide -> a Lewis a epitope + GDP + H+ | cytosol | - | (H_akashiwo_Contig71_25_1) or (H_akashiwo_Contig1089_4_1) | -
RXN-18264 | GDP-β-L-fucose + a Lewis a epitope -> a Lewis b epitope + GDP + H+ | cytosol | - | H_akashiwo_Contig2849_6_1 | -
RXN-18234 | GDP-β-L-fucose + a type 1 histo-blood group antigen precursor disaccharide -> an H type 1 histo-blood group antigen + GDP + H+ | cytosol | - | H_akashiwo_Contig2849_6_1 | -